Pathway: Pinene, camphor and geraniol degradation - Nisaea acidiphila
KEGG pathway naci00907
Organism: Nisaea acidiphila (Prokaryotes > Bacteria > Alphaproteobacteria > Nisaea)
The steps and any description are KEGG's general ones. This genome's genes are matched to them by orthology.
Class: Metabolism > Metabolism of terpenoids and polyketides

Reactions:
* 3-Hydroxy-3-(4-methylpent-3-en-1-yl)glutaryl-CoA => 7-Methyl-3-oxo-6-octenoyl-CoA. 3-Hydroxy-3-(4-methylpent-3-en-1-yl)glutaryl-CoA <=> 7-Methyl-3-oxo-6-octenoyl-CoA + Acetate (R08090, EC 4.1.3.4). Catalysed by hydroxymethylglutaryl-CoA lyase: NUH88_03685.
* 7-Methyl-3-oxo-6-octenoyl-CoA => 5-Methylhex-4-enoyl-CoA. 7-Methyl-3-oxo-6-octenoyl-CoA + CoA <=> 5-Methylhex-4-enoyl-CoA + Acetyl-CoA (R08091, EC 2.3.1.16). Catalysed by acetyl-CoA acyltransferase: NUH88_14095.
* (2E)-5-Methylhexa-2,4-dienoyl-CoA => 3-Hydroxy-5-methylhex-4-enoyl-CoA. (2E)-5-Methylhexa-2,4-dienoyl-CoA + H2O <=> 3-Hydroxy-5-methylhex-4-enoyl-CoA (R08093, EC 4.2.1.17). Catalysed by enoyl-CoA hydratase: NUH88_02630, NUH88_10390.
* 5-Methyl-3-oxo-4-hexenoyl-CoA => 3-Methylcrotonyl-CoA. 5-Methyl-3-oxo-4-hexenoyl-CoA + CoA <=> 3-Methylcrotonyl-CoA + Acetyl-CoA (R08095, EC 2.3.1.16). Catalysed by acetyl-CoA acyltransferase: NUH88_14095.
* cis-2-Methyl-5-isopropylhexa-2,5-dienoyl-CoA => 3-Hydroxy-2,6-dimethyl-5-methylene-heptanoyl-CoA. cis-2-Methyl-5-isopropylhexa-2,5-dienoyl-CoA + H2O <=> 3-Hydroxy-2,6-dimethyl-5-methylene-heptanoyl-CoA (R06411, EC 4.2.1.17). Catalysed by enoyl-CoA hydratase: NUH88_02630, NUH88_10390.
* trans-2-Methyl-5-isopropylhexa-2,5-dienoyl-CoA => 3-Hydroxy-2,6-dimethyl-5-methylene-heptanoyl-CoA. trans-2-Methyl-5-isopropylhexa-2,5-dienoyl-CoA + H2O <=> 3-Hydroxy-2,6-dimethyl-5-methylene-heptanoyl-CoA (R06412, EC 4.2.1.17). Catalysed by enoyl-CoA hydratase: NUH88_02630, NUH88_10390.
